# Enzyme classification > EC_1 oxidoreductases > EC_1.6 oxidoreductase acting on NADH or NADPH

Organism: Phyllostachys edulis
Source: MapMan bin assignment (PLAZA 5.0)

Genes assigned to this bin (4):
- PH02Gene43724
- PH02Gene29105
- PH02Gene34349
- PH02Gene10637

Identifier: 50.1.6
Parent bin: Enzyme classification > EC_1 oxidoreductases
